Organism: Pseudidiomarina marina. Proteins placed by automatic annotation (unreviewed entries).

Member: glutathione gamma-glutamate hydrolase (EC 3.4.19.13); gamma-glutamyltransferase (EC 2.3.2.2). Genes: ggt (CWI76_02265, A0A432YJU2), ggt (CWI76_05215, A0A432YL03)
  glutathione + H2O = L-cysteinylglycine + L-glutamate [RHEA:28807]
  an S-substituted glutathione + H2O = an S-substituted L-cysteinylglycine + L-glutamate [RHEA:59468]
  an N-terminal (5-L-glutamyl)-[peptide] + an alpha-amino acid = 5-L-glutamyl amino acid + an N-terminal L-alpha-aminoacyl-[peptide] [RHEA:23904]

Pathway: glutathione metabolism (sulfur metabolism) in Pseudidiomarina marina.
